# Nitrotoluene degradation - Sulfobacillus thermotolerans
KEGG pathway sthr00633
Organism: Sulfobacillus thermotolerans (Prokaryotes > Bacteria > Clostridia > Sulfobacillus)
The steps and any description are KEGG's general ones. This genome's genes are matched to them by orthology.
Class: Metabolism > Xenobiotics biodegradation and metabolism

Reactions
- Trinitrotoluene => 4-Hydroxylamino-2,6-dinitrotoluene. Trinitrotoluene + 2 NADPH + 2 H+ <=> 4-Hydroxylamino-2,6-dinitrotoluene + 2 NADP+ + H2O (R08014, EC 1.-.-.-). Catalysed by N-ethylmaleimide reductase: BXT84_14005.
- Trinitrotoluene => 4-Hydroxylamino-2,6-dinitrotoluene. Trinitrotoluene + 2 NADH + 2 H+ <=> 4-Hydroxylamino-2,6-dinitrotoluene + 2 NAD+ + H2O (R08017, EC 1.-.-.-). Catalysed by N-ethylmaleimide reductase: BXT84_14005.
- Trinitrotoluene => 2-Hydroxylamino-4,6-dinitrotoluene. Trinitrotoluene + 2 NADH + 2 H+ <=> 2-Hydroxylamino-4,6-dinitrotoluene + 2 NAD+ + H2O (R08042, EC 1.-.-.-). Catalysed by N-ethylmaleimide reductase: BXT84_14005.
